Organism: Oryza sativa Kitaake
Source: MapMan bin assignment (PLAZA 5.0) (part 2 of 2)

Phosphorylation, continued:
OsKitaake02g058700, OsKitaake04g294600, OsKitaake09g189500, OsKitaake11g167800, OsKitaake03g124700, OsKitaake02g376000, OsKitaake11g072200, OsKitaake02g230000, OsKitaake08g016600, OsKitaake08g210300, OsKitaake06g090400, OsKitaake06g060300, OsKitaake06g048000, OsKitaake01g075300, OsKitaake02g295400, OsKitaake01g050200, OsKitaake09g197600, OsKitaake12g001100, OsKitaake04g148000, OsKitaake05g149600, OsKitaake05g082900, OsKitaake03g307100, OsKitaake02g008900, OsKitaake01g025400, OsKitaake07g173300,
OsKitaake10g009400, OsKitaake07g184100, OsKitaake03g053100, OsKitaake11g193200, OsKitaake08g211200, OsKitaake07g045200, OsKitaake11g182800, OsKitaake10g127300, OsKitaake07g175500, OsKitaake06g027900, OsKitaake02g145700, OsKitaake01g429400, OsKitaake01g144000, OsKitaake03g147900, OsKitaake03g356300, OsKitaake11g002400, OsKitaake08g065300, OsKitaake01g024800, OsKitaake02g014000, OsKitaake08g205900, OsKitaake12g047400, OsKitaake07g176100, OsKitaake04g177100, OsKitaake08g017300, OsKitaake07g173700,
OsKitaake04g275000, OsKitaake12g100100, OsKitaake02g043800, OsKitaake12g211500, OsKitaake03g116700, OsKitaake01g480600, OsKitaake05g287800, OsKitaake01g287100, OsKitaake03g384500, OsKitaake01g159150, OsKitaake08g085200, OsKitaake03g022700, OsKitaake02g111400, OsKitaake01g297600, OsKitaake07g035700, OsKitaake07g187200, OsKitaake05g000700, OsKitaake10g039700, OsKitaake05g203600, OsKitaake01g178200, OsKitaake02g038600, OsKitaake03g311600, OsKitaake01g156600, OsKitaake12g050800, OsKitaake04g069300,
OsKitaake07g022400, OsKitaake02g395800, OsKitaake12g211700, OsKitaake03g381400, OsKitaake03g370300, OsKitaake04g013400, OsKitaake01g106100, OsKitaake01g429600, OsKitaake10g171700, OsKitaake06g144000, OsKitaake04g095900, OsKitaake06g288500, OsKitaake11g011600, OsKitaake01g288800, OsKitaake02g094200, OsKitaake10g113700, OsKitaake04g247800, OsKitaake07g176400, OsKitaake08g167200, OsKitaake11g019700, OsKitaake12g211300, OsKitaake06g142100, OsKitaake05g112600, OsKitaake05g231800, OsKitaake11g101900,
OsKitaake06g076100, OsKitaake06g049300, OsKitaake02g084900, OsKitaake03g011700, OsKitaake01g207708, OsKitaake03g128000, OsKitaake06g224800, OsKitaake03g193300, OsKitaake04g157200, OsKitaake08g211300, OsKitaake12g211200, OsKitaake11g006500, OsKitaake08g202600, OsKitaake05g274100, OsKitaake03g306300, OsKitaake05g090402, OsKitaake11g049300, OsKitaake12g070300, OsKitaake12g067200, OsKitaake04g294100, OsKitaake07g173600, OsKitaake01g135400, OsKitaake07g176500, OsKitaake04g021300, OsKitaake04g153600,
OsKitaake10g207900, OsKitaake02g160700, OsKitaake03g339400, OsKitaake03g271400, OsKitaake12g054900, OsKitaake01g347700, OsKitaake03g394300, OsKitaake07g177100, OsKitaake04g069400, OsKitaake06g263200, OsKitaake12g022900, OsKitaake01g244300, OsKitaake09g009800, OsKitaake10g131000, OsKitaake06g060200, OsKitaake06g129400, OsKitaake03g343100, OsKitaake02g236400, OsKitaake08g191300, OsKitaake11g165000, OsKitaake06g232300, OsKitaake09g174900, OsKitaake06g256300, OsKitaake04g290600, OsKitaake04g177700,
OsKitaake06g242900, OsKitaake04g275800, OsKitaake01g257200, OsKitaake12g089700, OsKitaake07g279200, OsKitaake04g096100, OsKitaake09g014900, OsKitaake12g177800, OsKitaake04g275200, OsKitaake08g247500, OsKitaake05g172001, OsKitaake04g094800, OsKitaake07g095200, OsKitaake11g049001, OsKitaake04g006200, OsKitaake01g144300, OsKitaake07g010500, OsKitaake11g096400, OsKitaake11g114300, OsKitaake09g145200, OsKitaake02g290300, OsKitaake11g122000, OsKitaake11g238300, OsKitaake05g247400, OsKitaake01g110200,
OsKitaake06g126300, OsKitaake05g115100, OsKitaake01g143900, OsKitaake03g122800, OsKitaake06g235600, OsKitaake06g071800, OsKitaake08g018200, OsKitaake04g250900, OsKitaake08g170300, OsKitaake06g045300, OsKitaake01g217800, OsKitaake02g258400, OsKitaake05g206800, OsKitaake09g127300, OsKitaake01g332600, OsKitaake02g103900, OsKitaake03g243800, OsKitaake05g119600, OsKitaake05g215200, OsKitaake06g206100, OsKitaake03g302000, OsKitaake10g194800, OsKitaake12g136000, OsKitaake06g154900, OsKitaake01g457700,
OsKitaake04g178300, OsKitaake07g176200, OsKitaake06g017000, OsKitaake01g092400, OsKitaake02g048600, OsKitaake07g216500, OsKitaake06g188200, OsKitaake01g052900, OsKitaake05g049800, OsKitaake01g094200, OsKitaake02g041900, OsKitaake01g186600, OsKitaake06g267500, OsKitaake11g083800, OsKitaake03g315600, OsKitaake06g060400, OsKitaake05g251000, OsKitaake07g137900, OsKitaake10g055700, OsKitaake03g140400, OsKitaake06g281500, OsKitaake07g173800, OsKitaake05g285500, OsKitaake07g023000, OsKitaake01g271000,
OsKitaake11g069600, OsKitaake01g068100, OsKitaake01g326000, OsKitaake11g003000, OsKitaake03g123700, OsKitaake04g190400, OsKitaake06g193300, OsKitaake05g161900, OsKitaake04g118800, OsKitaake03g266500, OsKitaake06g243800, OsKitaake11g049700, OsKitaake02g073901, OsKitaake11g108800, OsKitaake06g203600, OsKitaake01g463000, OsKitaake07g151100, OsKitaake09g055300, OsKitaake11g238000, OsKitaake05g166600, OsKitaake06g112600, OsKitaake06g196100, OsKitaake02g369600, OsKitaake04g126800, OsKitaake03g097800,
OsKitaake04g264500, OsKitaake11g019500, OsKitaake01g433600, OsKitaake11g049400, OsKitaake04g094400, OsKitaake03g389700, OsKitaake02g253400, OsKitaake04g125900, OsKitaake08g017700, OsKitaake11g203030, OsKitaake02g103400, OsKitaake04g070800, OsKitaake05g055600, OsKitaake01g493600, OsKitaake03g065200, OsKitaake02g042700, OsKitaake01g415100, OsKitaake07g025500, OsKitaake01g273800, OsKitaake03g106300, OsKitaake12g215000, OsKitaake11g019300, OsKitaake04g314300, OsKitaake10g200600, OsKitaake03g378600,
OsKitaake02g009700, OsKitaake02g279400, OsKitaake03g397300, OsKitaake03g288900, OsKitaake02g015900, OsKitaake01g110100, OsKitaake09g199300, OsKitaake04g261700, OsKitaake11g238100, OsKitaake10g090200, OsKitaake07g023200, OsKitaake10g194600, OsKitaake01g213800, OsKitaake12g025900, OsKitaake11g147800, OsKitaake07g183100, OsKitaake07g112200, OsKitaake06g029300, OsKitaake07g082000, OsKitaake12g157300, OsKitaake07g202100, OsKitaake12g049600, OsKitaake09g100700, OsKitaake02g387400, OsKitaake04g223500,
OsKitaake11g203005, OsKitaake05g236500, OsKitaake10g043600, OsKitaake02g091500, OsKitaake10g059200, OsKitaake07g016900, OsKitaake09g134200, OsKitaake09g189900, OsKitaake07g202000, OsKitaake11g171300, OsKitaake01g448100, OsKitaake02g254100, OsKitaake04g001400, OsKitaake01g428300, OsKitaake12g005800, OsKitaake07g144500, OsKitaake09g208800, OsKitaake04g261500, OsKitaake11g079300, OsKitaake02g064600, OsKitaake11g048200, OsKitaake04g316800, OsKitaake04g190600, OsKitaake01g168200, OsKitaake11g045800,
OsKitaake06g049900, OsKitaake03g123900, OsKitaake09g206600, OsKitaake05g147900, OsKitaake09g163500, OsKitaake04g094000, OsKitaake06g046500, OsKitaake06g005900, OsKitaake06g199500, OsKitaake06g198100, OsKitaake02g206900, OsKitaake02g097400, OsKitaake01g233800, OsKitaake01g207724, OsKitaake07g275100, OsKitaake02g042601, OsKitaake06g269000, OsKitaake04g126600, OsKitaake07g244500, OsKitaake12g078500, OsKitaake02g094700, OsKitaake04g094100, OsKitaake03g127900, OsKitaake12g222000, OsKitaake12g206100,
OsKitaake02g071700, OsKitaake07g022200, OsKitaake08g064900, OsKitaake04g026000, OsKitaake03g027800, OsKitaake01g023300, OsKitaake12g187700, OsKitaake01g276400, OsKitaake11g072600, OsKitaake02g213100, OsKitaake07g172300, OsKitaake02g227700, OsKitaake07g174500, OsKitaake06g220100, OsKitaake11g083600, OsKitaake02g089100, OsKitaake01g197200, OsKitaake05g088800, OsKitaake02g040000, OsKitaake05g223200, OsKitaake05g196500, OsKitaake07g173500, OsKitaake06g023600, OsKitaake06g263100, OsKitaake02g281900,
OsKitaake04g291100, OsKitaake10g066800, OsKitaake05g281100, OsKitaake12g131000, OsKitaake11g203100, OsKitaake10g131400, OsKitaake10g093000, OsKitaake03g145100, OsKitaake05g139300, OsKitaake11g000032, OsKitaake01g066108, OsKitaake06g034000, OsKitaake07g266000, OsKitaake12g206500, OsKitaake02g378300, OsKitaake03g138800, OsKitaake05g212400, OsKitaake05g112800, OsKitaake07g155600, OsKitaake01g090100, OsKitaake07g193500, OsKitaake04g069800, OsKitaake05g176700, OsKitaake09g092100, OsKitaake07g175200,
OsKitaake04g274900, OsKitaake07g173900, OsKitaake06g160200, OsKitaake07g238500, OsKitaake08g037400, OsKitaake07g227300, OsKitaake04g280500, OsKitaake04g207700, OsKitaake09g103700, OsKitaake11g079600, OsKitaake11g236700, OsKitaake09g190000, OsKitaakeM022701, OsKitaake04g275100, OsKitaake06g086700, OsKitaake10g022200, OsKitaake09g029200, OsKitaake12g198800, OsKitaake01g199500, OsKitaake11g061900, OsKitaake02g100800, OsKitaake01g232500, OsKitaake12g023000, OsKitaake02g090900, OsKitaake05g032600,
OsKitaake03g202800, OsKitaake08g121200, OsKitaake08g167401, OsKitaake06g142200, OsKitaake07g197000, OsKitaake02g070600, OsKitaake04g047400, OsKitaake04g093000, OsKitaake11g170900, OsKitaake08g007300, OsKitaake02g124600, OsKitaake01g231800, OsKitaake04g037500, OsKitaake06g121500, OsKitaake11g201100, OsKitaake06g227000, OsKitaake01g435500, OsKitaake10g171800, OsKitaake07g266400, OsKitaake02g133100, OsKitaake01g145900, OsKitaake05g095600, OsKitaake01g227100, OsKitaake01g049500, OsKitaake05g089500,
OsKitaake11g002800, OsKitaake02g062200, OsKitaake05g089900, OsKitaake04g175300, OsKitaake03g189100, OsKitaake01g146200, OsKitaake03g394800, OsKitaake11g020300, OsKitaake03g220100, OsKitaake11g112200, OsKitaake07g176900, OsKitaake10g112900, OsKitaake09g100800, OsKitaake09g199800, OsKitaake03g406800, OsKitaake01g223600, OsKitaake01g105300, OsKitaake01g454700, OsKitaake05g185300, OsKitaake03g266100, OsKitaake07g024000, OsKitaake06g262900, OsKitaake05g006700, OsKitaake03g159000, OsKitaake08g229700,
OsKitaake07g073300, OsKitaake05g216500, OsKitaake09g032800, OsKitaake06g120100, OsKitaake06g183500, OsKitaake01g274200, OsKitaake06g271000, OsKitaake04g211100, OsKitaake10g170300, OsKitaake11g165501, OsKitaake12g112900, OsKitaake10g025500, OsKitaake02g133300, OsKitaake11g239000, OsKitaake07g243900, OsKitaake08g155300, OsKitaake07g172200, OsKitaake02g347800, OsKitaake11g074300, OsKitaake08g233800, OsKitaake04g069200, OsKitaake01g417200, OsKitaake04g238700, OsKitaake05g025800, OsKitaake07g022900,
OsKitaake07g102200, OsKitaake02g184500, OsKitaake06g159300, OsKitaake03g348300, OsKitaake11g165900, OsKitaake04g197300, OsKitaake03g317400, OsKitaake08g158700, OsKitaake11g130300, OsKitaake04g125400, OsKitaake12g006100, OsKitaake02g375500, OsKitaake12g010200, OsKitaake05g019400, OsKitaake12g202600, OsKitaake04g255900, OsKitaake06g181500, OsKitaake01g071600, OsKitaake03g021700, OsKitaake04g274800, OsKitaake10g025700, OsKitaake06g111000, OsKitaake11g089100, OsKitaake01g203900, OsKitaake12g016000,
OsKitaake05g037200, OsKitaake02g058500, OsKitaake04g288800, OsKitaake01g351100, OsKitaake03g355300, OsKitaake04g275901, OsKitaake07g285500, OsKitaake06g195700, OsKitaake07g148200, OsKitaake02g268800, OsKitaake02g099400, OsKitaake05g148400, OsKitaake06g117700, OsKitaake07g040700, OsKitaake03g291700, OsKitaake04g131900, OsKitaake07g177000, OsKitaake11g067900, OsKitaake05g189400, OsKitaake02g018700, OsKitaake08g017100, OsKitaake08g051100, OsKitaake08g196700, OsKitaake01g207780, OsKitaake09g189400,
OsKitaake02g126100, OsKitaakeM050407, OsKitaake02g255800, OsKitaake07g156200, OsKitaake02g091400, OsKitaake01g317800, OsKitaake07g279500, OsKitaake11g050500, OsKitaake06g208200, OsKitaake09g115800, OsKitaake05g270900, OsKitaake05g113500, OsKitaake01g381700, OsKitaake03g039400, OsKitaake07g055400, OsKitaake07g196600, OsKitaake07g174400, OsKitaake03g411400, OsKitaake02g363400, OsKitaake08g176600, OsKitaake01g071800, OsKitaake12g222200, OsKitaake07g022000, OsKitaake04g064700, OsKitaake09g189700,
OsKitaake03g310600, OsKitaake05g089602, OsKitaake04g126300, OsKitaake11g049800, OsKitaake08g136000, OsKitaake02g366800, OsKitaake03g168200, OsKitaake04g319200, OsKitaake03g347700, OsKitaake06g272500, OsKitaake12g189700, OsKitaake05g107700, OsKitaake07g131600, OsKitaake01g258600, OsKitaake09g020200, OsKitaake10g081700, OsKitaake03g371600, OsKitaake02g385900, OsKitaake04g092500, OsKitaake10g038300, OsKitaake01g321900, OsKitaake02g354300, OsKitaake09g035800, OsKitaake06g055400, OsKitaake07g238600,
OsKitaake03g413300, OsKitaake07g010700, OsKitaake07g183000, OsKitaake11g054701, OsKitaake01g304100, OsKitaake04g069000, OsKitaake01g038800, OsKitaake03g096000, OsKitaake02g262600, OsKitaake01g377000, OsKitaake10g100900, OsKitaake04g159801, OsKitaake11g050600, OsKitaake03g023300, OsKitaake08g013100, OsKitaake05g208600, OsKitaake04g204100, OsKitaake04g206000, OsKitaake10g019200, OsKitaake04g255400, OsKitaake01g144500, OsKitaake04g094600, OsKitaake07g039200, OsKitaake07g027000, OsKitaake02g354500,
OsKitaake11g072700, OsKitaake01g224800, OsKitaake04g215500, OsKitaake07g240600, OsKitaake04g261400, OsKitaake10g005600, OsKitaake10g002600, OsKitaake02g218500, OsKitaake05g139000, OsKitaake04g238300, OsKitaake01g252200, OsKitaake11g236600, OsKitaake08g084600, OsKitaake02g097700, OsKitaake08g065100, OsKitaake04g197400, OsKitaake05g031800, OsKitaake11g079855, OsKitaake09g176600, OsKitaake05g225400, OsKitaake05g026800, OsKitaake12g122150, OsKitaake07g089300, OsKitaake05g070400, OsKitaake05g025000,
OsKitaake10g171400, OsKitaake12g006500, OsKitaake06g200600, OsKitaake01g220800, OsKitaake07g023800, OsKitaake04g315200, OsKitaake09g019300, OsKitaake06g193500, OsKitaake03g210900, OsKitaake10g107000, OsKitaake06g290600, OsKitaake03g030600, OsKitaake05g008900, OsKitaake04g247700, OsKitaake07g266900, OsKitaake06g016400, OsKitaake06g243100, OsKitaake04g304800, OsKitaake12g213800, OsKitaake02g248020, OsKitaake11g080300, OsKitaake01g392700, OsKitaake09g138800, OsKitaake02g192400, OsKitaake02g021700,
OsKitaake06g256303, OsKitaake07g207800, OsKitaake08g202300, OsKitaake03g312100, OsKitaake04g095100, OsKitaake04g011400, OsKitaake09g198900, OsKitaake12g215900, OsKitaake01g371100, OsKitaake07g232500, OsKitaake08g204600, OsKitaake03g157900, OsKitaake03g167000, OsKitaake03g097100, OsKitaake04g071100, OsKitaake01g285500, OsKitaake04g196000, OsKitaake12g010700, OsKitaake03g082400, OsKitaake04g096600, OsKitaake09g199100, OsKitaake07g025200, OsKitaake10g181800, OsKitaake03g113200, OsKitaake06g197800,
OsKitaake11g049500, OsKitaake11g237000, OsKitaake03g019100, OsKitaake05g043500, OsKitaake03g343400, OsKitaake05g050000, OsKitaake01g334600, OsKitaake01g089300, OsKitaake06g198703, OsKitaake06g194100, OsKitaake02g209400, OsKitaake04g063300, OsKitaake11g231600, OsKitaake05g194200, OsKitaake03g172000, OsKitaake02g228500, OsKitaake01g431200, OsKitaake11g179100, OsKitaake09g133800, OsKitaake09g139200, OsKitaake12g228000, OsKitaake05g070300, OsKitaake09g203500, OsKitaake02g166700, OsKitaake05g112900,
OsKitaake03g046100, OsKitaake07g275300, OsKitaake04g205900, OsKitaake11g189500, OsKitaake07g022300, OsKitaake05g152900, OsKitaake03g269200, OsKitaake03g296300, OsKitaake11g091400, OsKitaake04g226600, OsKitaake03g368300, OsKitaake04g077400, OsKitaake08g202200, OsKitaake02g085800, OsKitaake06g019700, OsKitaake06g064500, OsKitaake03g165200, OsKitaake05g096700, OsKitaake04g164500, OsKitaake09g133900, OsKitaake08g071300, OsKitaake02g248900, OsKitaake11g171700, OsKitaake02g101900, OsKitaake11g237900,
OsKitaake03g320500, OsKitaake01g493800, OsKitaake02g377700

ADP-ribosylation (5):
OsKitaake03g410900, OsKitaake01g163300, OsKitaake01g163400, OsKitaake07g113400, OsKitaake02g194200

Tyrosine sulfation (1):
OsKitaake06g041700

S-nitrosylation (2):
OsKitaake02g382000, OsKitaake07g056200

S-glutathionylation (21):
OsKitaake01g067800, OsKitaake11g219600, OsKitaake04g192100, OsKitaake02g267300, OsKitaake01g273200, OsKitaake04g109200, OsKitaake11g219800, OsKitaake12g164300, OsKitaake06g240000, OsKitaake11g219550, OsKitaake02g249200, OsKitaake05g065700, OsKitaake05g037400, OsKitaake01g168700, OsKitaake12g164200, OsKitaake02g184400, OsKitaake01g099600, OsKitaake05g263500, OsKitaake08g254300, OsKitaake01g462900, OsKitaake07g034700

Hydroxylation (12):
OsKitaake02g392600, OsKitaake01g052700, OsKitaake10g146600, OsKitaake07g061700, OsKitaake10g094600, OsKitaake05g214600, OsKitaake03g379800, OsKitaake03g348200, OsKitaake03g379900, OsKitaake04g083900, OsKitaake03g052000, OsKitaake03g051901

MapMan bin: Protein modification
Identifier: 18
Child terms with annotated genes: Protein modification > glycosylation (78); Protein modification > methylation (4); Protein modification > targeting peptide maturation (49); Protein modification > cysteine disulfide formation (18); Protein modification > protein folding (54); Protein modification > acetylation (11); Protein modification > lipidation (32); Protein modification > phosphorylation (1328); Protein modification > ADP-ribosylation (5); Protein modification > tyrosine sulfation (1); Protein modification > S-nitrosylation (2); Protein modification > S-glutathionylation (21); Protein modification > hydroxylation (12)
